Pyrroloquinoline quinone biosynthesis in Derxia gummosa DSM 723

Class: Cofactor biosynthesis. Proteins placed by automatic annotation (unreviewed entries).

Member: pyrroloquinoline-quinone synthase (EC 1.3.3.11). Genes: pqqC (A0A8B6X7Y2)
  6-(2-amino-2-carboxyethyl)-7,8-dioxo-1,2,3,4,7,8-hexahydroquinoline-2,4-dicarboxylate + 3 O2 = pyrroloquinoline quinone + 2 H2O2 + 2 H2O + H(+) [RHEA:10692]
Member: PqqA peptide cyclase (EC 1.21.98.4). Genes: pqqE (A0A8B6XD44)
  [PQQ precursor protein] + S-adenosyl-L-methionine = E-Y cross-linked-[PQQ precursor protein] + 5'-deoxyadenosine + L-methionine + H(+) [RHEA:56836]
Other members. Genes: pqqB (A0A8B6X0J6), pqqA (A0A8B6X6X7), pqqD (A0A8B6XAF7)
